1D-myo-inositol hexakisphosphate biosynthesis V (from Ins(1,3,4)P3) in Desmarestia herbacea
Subsystem of 16bestgem Desmarestia herbacea MALE, a genome-scale metabolic model of Desmarestia herbacea. It holds 5 reactions and 6 genes.

reaction | equation | compartment | EC | gene rule | PMID
2.7.1.133-RXN: ATP:1D-myo-inositol-1,3,4-trisphosphate 6-phosphotransferase | D-myo-inositol (1,3,4)-trisphosphate + ATP → H+ + D-myo-inositol (1,3,4,6)-tetrakisphosphate + ADP | cytosol | - | (D_herbacea_M_contig632_13635_1) or (D_herbacea_M_contig295_7920_1) or (D_herbacea_M_contig501_11987_1) | -
2.7.1.140-RXN: ATP:1D-myo-inositol-1,3,4,6-tetrakisphosphate 5-phosphotransferase | D-myo-inositol (1,3,4,6)-tetrakisphosphate + ATP → H+ + D-myo-inositol 1,3,4,5,6-pentakisphosphate + ADP | cytosol | - | D_herbacea_M_contig14_2374_1 | -
RXN-7163: ATP:1D-myo-inositol 1,3,4,5,6-pentakisphosphate 2-phosphotransferase | ATP + D-myo-inositol 1,3,4,5,6-pentakisphosphate → ADP + phytate + H+ | cytosol | - | (D_herbacea_M_contig166_3642_1) or (D_herbacea_M_contig126_1781_1) | -
2.7.1.139-RXN: ATP:1D-myo-inositol-1,3,4-trisphosphate 5-phosphotransferase | D-myo-inositol (1,3,4)-trisphosphate + ATP ⇌ H+ + D-myo-inositol (1,3,4,5)-tetrakisphosphate + ADP | cytosol | - | (D_herbacea_M_contig632_13635_1) or (D_herbacea_M_contig295_7920_1) or (D_herbacea_M_contig501_11987_1) | -
RXN-7184: inositol-1,3,4,5-triphosphate 6-kinase, nucleus | D-myo-inositol (1,3,4,5)-tetrakisphosphate + ATP → H+ + D-myo-inositol 1,3,4,5,6-pentakisphosphate + ADP | cytosol | - | D_herbacea_M_contig14_2374_1 | -